Propanoate degradation in Ornithinimicrobium ciconiae

Class: Organic acid metabolism. Proteins placed by automatic annotation (unreviewed entries).

Member: aconitate hydratase (EC 4.2.1.3). Genes: FNH13_09085 (A0A516GAC2)
  citrate = D-threo-isocitrate [RHEA:10336]
Member: 3-isopropylmalate dehydratase (EC 4.2.1.33). Genes: leuC (FNH13_16290, A0A516GEB9)
  (2R,3S)-3-isopropylmalate = (2S)-2-isopropylmalate [RHEA:32287]
